Organism: Eragrostis curvula
Source: MapMan bin assignment (PLAZA 5.0)

Component (2):
EJB05_35139, EJB05_46375

Component (4):
EJB05_04669, EJB05_33143, EJB05_33132, EJB05_04652

Component (3):
EJB05_41686, EJB05_51578, EJB05_51365

Component (1):
EJB05_05048

Component (5):
EJB05_04493 EJB05_22054 EJB05_04482 EJB05_57305 EJB05_51425

Component (2):
EJB05_48079, EJB05_42221

Component (3):
EJB05_16134, EJB05_42369, EJB05_42358

MapMan bin: Protein homeostasis > ubiquitin-proteasome system > 26S proteasome > 20S core particle > beta-type components
Identifier: 19.2.5.1.2
Parent bin: Protein homeostasis > ubiquitin-proteasome system > 26S proteasome > 20S core particle
Child terms with annotated genes: Protein homeostasis > ubiquitin-proteasome system > 26S proteasome > 20S core particle > beta-type components > component beta type-1 (2); Protein homeostasis > ubiquitin-proteasome system > 26S proteasome > 20S core particle > beta-type components > component beta type-2 (4); Protein homeostasis > ubiquitin-proteasome system > 26S proteasome > 20S core particle > beta-type components > component beta type-3 (3); Protein homeostasis > ubiquitin-proteasome system > 26S proteasome > 20S core particle > beta-type components > component beta type-4 (1); Protein homeostasis > ubiquitin-proteasome system > 26S proteasome > 20S core particle > beta-type components > component beta type-5 (5); Protein homeostasis > ubiquitin-proteasome system > 26S proteasome > 20S core particle > beta-type components > component beta type-6 (2); Protein homeostasis > ubiquitin-proteasome system > 26S proteasome > 20S core particle > beta-type components > component beta type-7 (3)
